Cellular respiration > oxidative phosphorylation > NADH dehydrogenase complex > non-core modules > alpha subcomplex > component NDUFA3
Magnolia biondii, MapMan bin assignment (PLAZA 5.0)

Identifier: 2.4.1.4.1.3
Parent bin: Cellular respiration > oxidative phosphorylation > NADH dehydrogenase complex > non-core modules > alpha subcomplex

Genes assigned to this bin (3):
- MBI01_g42166_MAGBIO
- MBI07_g24775_MAGBIO
- MBI12_g27594_MAGBIO
